Polypeptide chain elongation in Tardibacter chloracetimidivorans

Class: Protein biosynthesis. Proteins placed by automatic annotation (unreviewed entries).

Other members. Genes: efp (BSL82_01810, A0A1L3ZRE1)
